A KEGG organism pathway
Organism: Helicobacter bizzozeronii (Prokaryotes > Bacteria > Campylobacterota > Helicobacter)
Genes are placed on KEGG's reference pathway by orthology. The organism may not use every step.

Reactions:
- 2-Hydroxymuconate <=> gamma-Oxalocrotonate (R03966, EC 5.3.2.6). Catalysed by 4-oxalocrotonate tautomerase: HBZC1_10520, HBZC1_16870.
- Acetoacetyl-CoA => Acetyl-CoA. 2 Acetyl-CoA <=> CoA + Acetoacetyl-CoA (R00238, EC 2.3.1.9). Catalysed by acetyl-CoA C-acetyltransferase: HBZC1_00380.

Name of this pathway: Benzoate degradation - Helicobacter bizzozeronii
KEGG pathway hbi00362
Class: Metabolism > Xenobiotics biodegradation and metabolism
